Carbohydrate metabolism > sucrose metabolism > triose-phosphate translocation > triose phosphate:phosphate translocator
Cucumis sativus L., MapMan bin assignment (PLAZA 5.0)

Identifier: 3.1.1.1
Parent bin: Carbohydrate metabolism > sucrose metabolism > triose-phosphate translocation

Genes assigned to this bin (1):
- CsaV3_5G033270
